MapMan bin: Protein translocation > mitochondrion > inner mitochondrion membrane TIM22 insertion system > component Tim8
Species: Durio zibethinus
Database: MapMan bin assignment (PLAZA 5.0)
Identifier: 23.2.4.2
Parent bin: Protein translocation > mitochondrion > inner mitochondrion membrane TIM22 insertion system

Genes assigned to this bin (2):
- Duzib084G0042
- Duzib205G1725
